Organism: Aegilops tauschii
Source: MapMan bin assignment (PLAZA 5.0)

Genes assigned to this bin (1):
- AET1Gv20410300

MapMan bin: Protein biosynthesis > ribosome biogenesis > small ribosomal subunit (SSU) > SSU proteome > component RPS17
Identifier: 17.1.3.1.19
Parent bin: Protein biosynthesis > ribosome biogenesis > small ribosomal subunit (SSU) > SSU proteome
